One subsystem of 67826.48 (emmamglass/ProbioticsAndWomensHealth), a genome-scale metabolic model of Citrobacter sedlakii: 13 reactions and 12 genes.
The model file names no subsystems; reactions are grouped by the subsystem or pathway that their identifiers have in BiGG, VMH, KEGG or MetaCyc, so a group may be only a fragment of its pathway.
The model names genes by KEGG entries, such as mfj:MFLOJ_40720. These are probably homologs, not this organism's own genes.

- Acetylhydrazine + Acetyl-CoA → Diacetylhydrazine + CoA in the cytosol. acetyl-CoA:acetylhydrazine N-acetyltransferase (EC 2.3.1.5), encoded by mfj:MFLOJ_40720.
- Isoniazid + Acetyl-CoA → N-Acetylisoniazid + CoA in the cytosol. acetyl-CoA: isoniazid N-acetyltransferase (EC 2.3.1.5), encoded by mfj:MFLOJ_40720.
- 5'-Deoxy-5-fluorocytidine + H2O + H+ ⇌ Doxifluridine + NH3 in the cytosol. 5'-deoxy-5-fluorocytidine aminohydrolase (EC 3.5.4.5), encoded by cro:ROD_22711.
- 5-FU + 5-Deoxyribose-1-phosphate → Phosphate + Doxifluridine in the cytosol. 5'-deoxy-5-fluorouridine:phosphate deoxy-alpha-D-ribosyltransferase (EC 2.4.2.4), encoded by ecli:ECNIH5_03235.
- deoxyribose-1-phosphate + 5-FU → Floxuridine + Phosphate in the cytosol. 5-fluorodeoxyuridine:phosphate deoxy-alpha-D-ribosyltransferase (EC 2.4.2.4), encoded by ecli:ECNIH5_03235.
- ATP + Floxuridine ⇌ 5-Fluorodeoxyuridine monophosphate + ADP + H+ in the cytosol. ATP:5-fluorodeoxyuridine 5'-phosphotransferase (EC 2.7.1.21), encoded by caf:AL524_14040.
- 6-Methylmercaptopurine + PRPP ⇌ 6-Methylthioinosine-5'-monophosphate + PPi + H+ in the cytosol. 6-Methylthiopurine 5'-Monophosphate Ribonucleotide:Diphosphate Phospho-D-Ribosyltransferase (EC 2.4.2.8), encoded by sfv:SFV_0116.
- Mercaptopurine + PRPP ⇌ 6-Thioinosine 5'-monophosphate + PPi + H+ in the cytosol. 6-Thioinosine 5'-Monophosphate:Diphosphate Phospho-D-Ribosyltransferase (EC 2.4.2.8), encoded by sfv:SFV_0116.
- H2O + NAD + 6-Thioinosine 5'-monophosphate ⇌ 6-Thioxanthine 5'-monophosphate + NADH + H+ in the cytosol. 6-thioinosine 5'-monophosphate:NAD+ oxidoreductase (EC 1.1.1.205), encoded by caf:AL524_09610 or cag:Cagg_3391 or cmb:CSW64_13695.
- 6-Thioxanthine 5'-monophosphate + H2O + ATP + L-Glutamine ⇌ 6-Thioguanosine monophosphate + PPi + AMP + L-Glutamate + 3 H+ in the cytosol. 6-Thioxanthine 5'-Monophosphate:L-Glutamine Amido-Ligase (Amp-Forming) (EC 6.3.5.2), encoded by cro:ROD_24481 or cpar:CUC49_12480.
- Thioguanine + PRPP ⇌ PPi + H+ + 6-Thioguanosine monophosphate in the cytosol. 6-Thioguanosine Monophosphate:Diphosphate Phospho-D-Ribosyltransferase (EC 2.4.2.8), encoded by sfv:SFV_0116.
- Ribose 1-phosphate + 5-FU → 5-Fluorouridine + Phosphate in the cytosol. 5-fluorouridine:phosphate alpha-D-ribosyltransferase (EC 2.4.2.3), encoded by cif:AL515_01805.
- ATP + 5-Fluorouridine ⇌ 5-Fluorouridine monophosphate + ADP + H+ in the cytosol. ATP:5-fluorouridine 5'-phosphotransferase (EC 2.7.1.48), encoded by cro:ROD_22021.

Subsystem: Drug metabolism - other enzymes